Pathway: DNA replication - Mariniblastus fucicola
KEGG pathway mff03030
Organism: Mariniblastus fucicola (Prokaryotes > Bacteria > Planctomycetota > Mariniblastus)
Genes are placed on KEGG's reference pathway by orthology. The organism may not use every step.
Class: Genetic Information Processing > Replication and repair

A complex network of interacting proteins and enzymes is required for DNA replication. Generally, DNA replication follows a multistep enzymatic pathway. At the DNA replication fork, a DNA helicase (DnaB or MCM complex) precedes the DNA synthetic machinery and unwinds the duplex parental DNA in cooperation with the SSB or RPA. On the leading strand, replication occurs continuously in a 5 to 3 direction, whereas on the lagging strand, DNA replication occurs discontinuously by synthesis and joining of short Okazaki fragments. In prokaryotes, the leading strand replication apparatus consists of a DNA polymerase (pol III core), a sliding clamp (beta), and a clamp loader (gamma delta complex). The DNA primase (DnaG) is needed to form RNA primers. Normally, during replication of the lagging-strand DNA template, an RNA primer is removed either by an RNase H or by the 5 to 3 exonuclease activity of DNA pol I, and the DNA ligase joins the Okazaki fragments. In eukaryotes, three DNA polymerases (alpha, delta, and epsilon) have been identified. DNA primase forms a permanent complex with DNA polymerase alpha. PCNA and RFC function as a clamp and a clamp loader. FEN 1 and RNase H1 remove the RNA from the Okazaki fragments and DNA ligase I joins the DNA.

## Genes
dnaE (MFFC18_09440): DNA polymerase III subunit alpha [K02337; EC 2.7.7.7]
dnaX_2 (MFFC18_27230): DNA polymerase III subunit tau [K02343; EC 2.7.7.7]
dnaX_1 (MFFC18_10640): DNA polymerase III subunit tau [K02341; EC 2.7.7.7]
MFFC18_43900: DNA polymerase III subunit delta [K02340; EC 2.7.7.7]
dnaN (MFFC18_00020): DNA polymerase III subunit beta [K02338; EC 2.7.7.7]
dnaC (MFFC18_24900): Replicative DNA helicase [K02314; EC 5.6.2.3]
dnaG (MFFC18_17700): DNA primase [K02316; EC 2.7.7.101]
ssb (MFFC18_23880): Single-stranded DNA-binding protein [K03111]
rnhA_1 (MFFC18_03750): Ribonuclease HI [K03469; EC 3.1.26.4]
rnhA_3 (MFFC18_50580): Ribonuclease H [K03469; EC 3.1.26.4]
rnhA_2 (MFFC18_24920): Ribonuclease HI [K03469; EC 3.1.26.4]
polA (MFFC18_44320): DNA polymerase I [K02335; EC 2.7.7.7]
ligA (MFFC18_24650): DNA ligase [K01972; EC 6.5.1.2]
